EMBL GEMs Oceanobacillus rekensis PT 11: Phosphate and sulfur
Organism: Oceanobacillus rekensis PT 11
4 reactions and 3 genes.
The model file names no subsystems; reactions are grouped by the subsystem or pathway that their identifiers have in BiGG, VMH, KEGG or MetaCyc, so a group may be only a fragment of its pathway.

1. FmnRD dependent monooxygenase  methanesulfonate
   Methanesulfonate + O2 + Flavin mononucleotide reduced → Formaldehyde + FMN + H+ + H2O + Sulfite  (cytosol)
   Genes: WP_087974784.1

2. Sulfite reductase  NADPH2, EC 1.8.1.2
   4 H+ + 3 NADPH + Sulfite → 3 H2O + Hydrogen sulfide + 3 NADP+  (cytosol)
   Genes: WP_087973183.1 or WP_087973184.1

3. FMN dependent monooxygenase  hexanesulfonate
   O2 + Flavin mononucleotide reduced + Hexanesulfonate → FMN + H+ + H2O + Sulfite + Hexanal  (cytosol)
   Genes: WP_087974784.1

4. FMN dependent monooxygenase  taurine
   O2 + Taurine + Flavin mononucleotide reduced → FMN + H+ + H2O + Sulfite + Aminoacetaldehyde  (cytosol)
   Genes: WP_087974784.1